A KEGG organism pathway
Organism: Singulisphaera photorubra (Prokaryotes > Bacteria > Planctomycetota > Singulisphaera)
Derived from the reference map by orthology, which does not show that the pathway is active here.
Only part of this genome's gene assignments is listed here.

## Reaction sequence 1 (genes listed for only part of it)
1) L-Glutamate => L-Glutamyl 5-phosphate. ATP + L-Glutamate <=> ADP + L-Glutamyl 5-phosphate (R00239, EC 2.7.2.11). Catalysed by glutamate 5-kinase: proB (V5E97_34380).
2) L-Glutamyl 5-phosphate => L-Glutamate 5-semialdehyde. Reaction R03313.
3) L-Glutamate 5-semialdehyde <=> (S)-1-Pyrroline-5-carboxylate. L-Glutamate 5-semialdehyde <=> (S)-1-Pyrroline-5-carboxylate + H2O (R03314). Non-enzymatic.
4) (S)-1-Pyrroline-5-carboxylate <=> L-Proline. L-Proline + NADP+ <=> (S)-1-Pyrroline-5-carboxylate + NADPH + H+ (R01251, EC 1.5.1.2). Catalysed by pyrroline-5-carboxylate reductase: proC (V5E97_34125).

## Further reactions
(S)-1-Pyrroline-5-carboxylate <=> L-Proline. L-Proline + NAD+ <=> (S)-1-Pyrroline-5-carboxylate + NADH + H+ (R01248, EC 1.5.1.2). Catalysed by pyrroline-5-carboxylate reductase: proC.
N-Carbamoylputrescine => Putrescine. N-Carbamoylputrescine + H2O <=> Putrescine + CO2 + Ammonia (R01152, EC 3.5.1.53). Catalysed by N-carbamoylputrescine amidase: V5E97_04670, V5E97_06095.
L-1-Pyrroline-3-hydroxy-5-carboxylate => Hydroxyproline. Hydroxyproline + NAD+ <=> L-1-Pyrroline-3-hydroxy-5-carboxylate + NADH + H+ (R03291, EC 1.5.1.2). Catalysed by pyrroline-5-carboxylate reductase: proC.
L-1-Pyrroline-3-hydroxy-5-carboxylate => Hydroxyproline. Hydroxyproline + NADP+ <=> L-1-Pyrroline-3-hydroxy-5-carboxylate + NADPH + H+ (R03293, EC 1.5.1.2). Catalysed by pyrroline-5-carboxylate reductase: proC.
L-erythro-4-Hydroxyglutamate => (4R)-4-Hydroxy-2-oxoglutarate. D-Aspartate + (4R)-4-Hydroxy-2-oxoglutarate <=> Oxaloacetate + L-erythro-4-Hydroxyglutamate (R05053, EC 2.6.1.21). Catalysed by D-alanine transaminase: V5E97_38055.

This pathway is Arginine and proline metabolism - Singulisphaera photorubra.
KEGG pathway sing00330
Class: Metabolism > Amino acid metabolism
